# Lipid metabolism > fatty acid metabolism > plastidial fatty acid synthase (ptFAS) system > ketoacyl-ACP synthase (ptKAS) activities > ketoacyl-ACP synthase II

Organism: Oryza sativa Japonica Group
Source: MapMan bin assignment (MapMan store resource 541)

Genes assigned to this bin (2):
- LOC4343906 (3-oxoacyl-[acyl-carrier-protein] synthase II, chloroplastic)
- LOC_Os03g28420

Identifier: 5.1.4.2.2
Parent bin: Lipid metabolism > fatty acid metabolism > plastidial fatty acid synthase (ptFAS) system > ketoacyl-ACP synthase (ptKAS) activities
